Receptor: Fgfrl1
Organism: Rattus norvegicus
Protein name: Fibroblast growth factor receptor-like 1

Ligands in cell-cell communication lists:
1. Fgf10 (Fibroblast growth factor 10): listed by ConnectomeDB2025; inferred from the human pair; PMID 19920134
2. Fgf2 (Fibroblast growth factor 2): listed by ConnectomeDB2025; inferred from the human pair; PMID 11418238
3. Fgf22: listed by ConnectomeDB2025; inferred from the human pair; PMID 19920134
4. Fgf3: listed by ConnectomeDB2025; inferred from the human pair; PMID 19920134
5. Fgf4: listed by ConnectomeDB2025; inferred from the human pair; PMID 19920134
6. Fgf8: listed by ConnectomeDB2025; inferred from the human pair; PMID 19920134